One subsystem of EMBL GEMs Prochlorococcus marinus str MIT 9107, a genome-scale metabolic model of Prochlorococcus marinus str MIT 9107: 29 reactions and 20 genes.
The model file names no subsystems; reactions are grouped by the subsystem or pathway that their identifiers have in BiGG, VMH, KEGG or MetaCyc, so a group may be only a fragment of its pathway.

1. S-Propane-1,2-diol facilitated transport
   (S)-Propane-1,2-diol [extracellular space] ⇌ (S)-Propane-1,2-diol [cytosol]

2. Lacaldehyde reductase (S-propane-1,2-diol forming), EC 1.1.1.77
   H+ + L-Lactaldehyde + NADH ⇌ (S)-Propane-1,2-diol + NAD+  (cytosol)
   Genes: WP_032514043.1

3. Allantoate amidohydrolase, EC 3.5.3.9
   Allantoate + 2 H+ + 2 H2O → CO2 + 2 Ammonium + (-)-Ureidoglycolate  (cytosol)

4. L-fucose isomerase, EC 5.3.1.3
   D Arabinose ⇌ D-Ribulose  (cytosol)
   Genes: WP_032513514.1

5. Beta-fructofuranosidase, EC 3.2.1.26
   H2O + Sucrose 6-phosphate → D-Fructose + D-Glucose 6-phosphate  (cytosol)

6. Hexokinase (D-fructose:ATP), EC 2.7.1.4
   ATP + D-Fructose → ADP + D-Fructose 6-phosphate + H+  (cytosol)
   Genes: WP_032513602.1

7. Mannose-6-phosphate isomerase, EC 5.3.1.8
   D-Mannose 6-phosphate ⇌ D-Fructose 6-phosphate  (cytosol)
   Genes: WP_032512956.1

8. Phosphoglucomutase, EC 5.4.2.5
   D-Glucose 1-phosphate ⇌ D-Glucose 6-phosphate  (cytosol)
   Genes: WP_032514410.1 or WP_032514576.1 or WP_032523337.1

9. Glycerol-3-phosphate dehydrogenase (NADP), EC 1.1.1.94
   Glycerol 3-phosphate + NADP+ ⇌ Dihydroxyacetone phosphate + H+ + NADPH  (cytosol)

10. D-galactose 1-phosphatase, EC 3.1.3.94
   Alpha-D-Galactose 1-phosphate + H2O → D-Galactose + Phosphate  (periplasm)
   Genes: WP_032514257.1

11. Galactokinase, EC 2.7.1.6
   ATP + D-Galactose ⇌ ADP + Alpha-D-Galactose 1-phosphate + H+  (cytosol)

12. Glycerol dehydrogenase, EC 1.1.1.6
   Glycerol + NAD+ → Dihydroxyacetone + H+ + NADH  (cytosol)
   Genes: WP_032514204.1

13. Glycolate oxidase
   2-Demethylmenaquinone 8 + Glycolate → 2-Demethylmenaquinol 8 + Glyoxylate  (cytosol)

14. Hydroxypyruvate reductase (NADH), EC 1.1.1.81
   H+ + Hydroxypyruvate + NADH → (R)-Glycerate + NAD+  (cytosol)
   Genes: WP_032513158.1

15. Ketoinositol reductase
   Myo-Inositol + NADP+ ⇌ H+ + NADPH + 2-Inosose  (cytosol)

16. Phosphomannomutase, EC 5.4.2.8
   D-Mannose 1-phosphate ⇌ D-Mannose 6-phosphate  (cytosol)
   Genes: WP_032514534.1

17. Phosphopentomutase, EC 5.4.2, 5.4.2.2, 5.4.2.7
   Alpha-D-Ribose 1-phosphate ⇌ Alpha-D-Ribose 5-phosphate  (cytosol)
   Genes: WP_032514576.1 or WP_032523337.1

18. Phosphopentomutase 2 (deoxyribose), EC 5.4.2.7
   2-Deoxy-D-ribose 1-phosphate ⇌ 2-Deoxy-D-ribose 5-phosphate  (cytosol)

19. Deoxyribose-phosphate aldolase, EC 4.1.2.4
   2-Deoxy-D-ribose 5-phosphate → Acetaldehyde + Glyceraldehyde 3-phosphate  (cytosol)
   Genes: WP_032513989.1

20. Aldehyde dehydrogenase (acetaldehyde, NAD), EC 1.2.1.5
   Acetaldehyde + H2O + NAD+ → Acetate + 2 H+ + NADH  (cytosol)
   Genes: WP_032514043.1

21. Ribokinase, EC 2.7.1.15
   ATP + D-Ribose → ADP + H+ + Alpha-D-Ribose 5-phosphate  (cytosol)
   Genes: WP_032523445.1

22. UDPglucose 4-epimerase, EC 5.1.3.2
   UDPglucose ⇌ UDPgalactose  (cytosol)
   Genes: WP_032512989.1 or WP_032512995.1 or WP_032513007.1 or WP_032513051.1 or WP_032514285.1

23. Amylomaltase (maltotriose), EC 2.4.1.25
   Maltose + Maltotriose → D-Glucose + Maltotetraose  (cytosol)
   Genes: WP_032514199.1

24. Amylomaltase (maltotetraose), EC 2.4.1.25
   Maltose + Maltotetraose → D-Glucose + Maltopentaose  (cytosol)
   Genes: WP_032514199.1

25. Amylomaltase (maltopentaose), EC 2.4.1.25
   Maltose + Maltopentaose → D-Glucose + Maltohexaose  (cytosol)
   Genes: WP_032514199.1

26. Amylomaltase (maltohexaose), EC 2.4.1.25
   Maltose + Maltohexaose → D-Glucose + Maltoheptaose  (cytosol)
   Genes: WP_032514199.1

27. Maltooligosyltrehalose synthase (maltopentaose)
   Maltopentaose → Maltotriosyltrehalose  (cytosol)

28. Maltooligosyltrehalose trehalohydrolase (maltotriosyltrehalose)
   H2O + Maltotriosyltrehalose → Maltotriose + Trehalose  (cytosol)

29. Maltose trehalose isomerase, EC 5.4.99.16
   Trehalose ⇌ Maltose  (cytosol)
   Genes: WP_032514305.1

Genes: WP_032514043.1, WP_032514199.1, WP_032513514.1, WP_032513989.1, WP_032514257.1, WP_032514204.1, WP_032513602.1, WP_032513158.1, WP_032512956.1, WP_032514305.1, WP_032514410.1, WP_032514576.1, WP_032523337.1, WP_032514534.1, WP_032523445.1, WP_032512989.1, WP_032512995.1, WP_032513007.1, WP_032513051.1, WP_032514285.1

Subsystem: Alternate Carbon Metabolism